A KEGG organism pathway
Organism: Xanthomonas sp. SS (Prokaryotes > Bacteria > other Gammaproteobacteria > Xanthomonas)
Projected from a reference pathway through KEGG orthologs, so not all of it need apply to this organism.

Reaction sequence 1 (genes listed for only part of it)
(1) L-Tryptophan => L-Formylkynurenine. L-Tryptophan + Oxygen <=> L-Formylkynurenine (R00678, EC 1.13.11.11). Catalysed by tryptophan 2,3-dioxygenase: HEP74_03860.
(2) L-Formylkynurenine => L-Kynurenine. Reaction R01959. No gene is listed for this step.
(3) L-Kynurenine => 3-Hydroxy-L-kynurenine. L-Kynurenine + Oxygen + NADPH + H+ <=> 3-Hydroxy-L-kynurenine + NADP+ + H2O (R01960, EC 1.14.13.9). Catalysed by kynurenine 3-monooxygenase: HEP74_01871.
(4) 3-Hydroxy-L-kynurenine => 3-Hydroxyanthranilate. 3-Hydroxy-L-kynurenine + H2O <=> 3-Hydroxyanthranilate + L-Alanine (R02668, EC 3.7.1.3). Catalysed by kynureninase: HEP74_01872.
(5) 3-Hydroxyanthranilate => 2-Amino-3-carboxymuconate semialdehyde. 3-Hydroxyanthranilate + Oxygen <=> 2-Amino-3-carboxymuconate semialdehyde (R02665, EC 1.13.11.6). Catalysed by 3-hydroxyanthranilate 3,4-dioxygenase: HEP74_01874.
(6) 2-Amino-3-carboxymuconate semialdehyde => 2-Aminomuconate semialdehyde. Reaction R04323. No gene is listed for this step.
(7) 2-Aminomuconate semialdehyde => 2-Aminomuconate. Reaction R03889. No gene is listed for this step.

Further reactions
  3-Hydroxyanthranilate => Cinnavalininate. 2 3-Hydroxyanthranilate + 4 Oxygen <=> Cinnavalininate + 2 Superoxide + 2 Hydrogen peroxide + 2 H+ (R02670, EC 1.11.1.21, 1.11.1.6). Catalysed by catalase: HEP74_00373, HEP74_02952, HEP74_03959; catalase-peroxidase: HEP74_02834.
  (Indol-3-yl)acetamide => Indole-3-acetate. (Indol-3-yl)acetamide + H2O <=> Indole-3-acetate + Ammonia (R03096, EC 3.5.1.4). Catalysed by amidase: HEP74_03169.
  L-Formylkynurenine => Formylanthranilate. L-Formylkynurenine + H2O <=> Formylanthranilate + L-Alanine (R03936, EC 3.7.1.3). Catalysed by kynureninase: HEP74_01872.
  L-Kynurenine => Anthranilate. L-Kynurenine + H2O <=> Anthranilate + L-Alanine (R00987, EC 3.7.1.3). Catalysed by kynureninase: HEP74_01872.
  3-Hydroxykynurenamine => 4,8-Dihydroxyquinoline. 3-Hydroxykynurenamine + Oxygen <=> 4,8-Dihydroxyquinoline + Ammonia + Hydrogen peroxide (R04907, EC 1.4.3.4). Catalysed by monoamine oxidase: HEP74_00862.
  2-Oxoadipate => Glutaryl-CoA. 2-Oxoadipate + CoA + NAD+ <=> Glutaryl-CoA + CO2 + NADH + H+ (R01933, EC 1.2.1.-). Catalysed by dihydrolipoyl dehydrogenase: HEP74_01832, lpdA (HEP74_03614); 2-oxoglutarate dehydrogenase E2 component (dihydrolipoamide succinyltransferase): HEP74_01833.
  Glutaryl-CoA => Crotonoyl-CoA. Glutaryl-CoA + Electron-transferring flavoprotein <=> Crotonoyl-CoA + Reduced electron-transferring flavoprotein + CO2 (R02488, EC 1.3.8.6). Catalysed by glutaryl-CoA dehydrogenase: HEP74_01786.
  Crotonoyl-CoA => (S)-3-Hydroxybutanoyl-CoA. (S)-3-Hydroxybutanoyl-CoA <=> Crotonoyl-CoA + H2O (R03026, EC 4.2.1.17). Catalysed by 3-hydroxyacyl-CoA dehydrogenase / enoyl-CoA hydratase / 3-hydroxybutyryl-CoA epimerase: HEP74_02819.
  (S)-3-Hydroxybutanoyl-CoA => Acetoacetyl-CoA. (S)-3-Hydroxybutanoyl-CoA + NAD+ <=> Acetoacetyl-CoA + NADH + H+ (R01975, EC 1.1.1.35). Catalysed by 3-hydroxyacyl-CoA dehydrogenase / enoyl-CoA hydratase / 3-hydroxybutyryl-CoA epimerase: HEP74_02819.
  Acetoacetyl-CoA => Acetyl-CoA. 2 Acetyl-CoA <=> CoA + Acetoacetyl-CoA (R00238, EC 2.3.1.9). Catalysed by acetyl-CoA C-acetyltransferase: HEP74_00243, HEP74_02788.
  5-Hydroxykynurenamine => 4,6-Dihydroxyquinoline. 5-Hydroxykynurenamine + H2O + Oxygen <=> 4,6-Dihydroxyquinoline + Ammonia + Hydrogen peroxide + H2O (R04908, EC 1.4.3.4). Catalysed by monoamine oxidase: HEP74_00862.
  Serotonin => 5-Hydroxyindoleacetaldehyde. Serotonin + H2O + Oxygen <=> 5-Hydroxyindoleacetaldehyde + Ammonia + Hydrogen peroxide (R02908, EC 1.4.3.4). Catalysed by monoamine oxidase: HEP74_00862.
  Melatonin => 6-Hydroxymelatonin. Melatonin + [Reduced NADPH---hemoprotein reductase] + Oxygen <=> 6-Hydroxymelatonin + [Oxidized NADPH---hemoprotein reductase] + H2O (R03629, EC 1.14.14.1). Catalysed by cytochrome P450 / NADPH-cytochrome P450 reductase: cypB (HEP74_00630).
  Tryptamine => Indole-3-acetaldehyde. Tryptamine + H2O + Oxygen <=> Indole-3-acetaldehyde + Ammonia + Hydrogen peroxide (R02173, EC 1.4.3.4). Catalysed by monoamine oxidase: HEP74_00862.

The pathway described above: Tryptophan metabolism - Xanthomonas sp. SS
KEGG pathway xas00380
Class: Metabolism > Amino acid metabolism
